Pyridoxal phosphate biosynthesis in Fuerstiella marisgermanici NH11

Genome GCF_001983935.1 (Planctomycetota); 4 of 8 orthologous groups present.

- PdxB, 4-phosphoerythronate dehydrogenase (COG1052; EC 1.1.1.290): Fuma_RS29580 (WP_077027286.1, 326 aa), Fuma_RS33390 (WP_099091926.1, 324 aa)
  4-phospho-D-erythronate + NAD(+) = (R)-3-hydroxy-2-oxo-4-phosphooxybutanoate + NADH + H(+)
- dxs, Deoxyxylulose-5-phosphate synthase (COG1154; EC 2.2.1.7): Fuma_RS25435 (WP_077026594.1, 638 aa)
  D-glyceraldehyde 3-phosphate + pyruvate + H(+) = 1-deoxy-D-xylulose 5-phosphate + CO2
- pdxA, 4-hydroxy-L-threonine phosphate dehydrogenase PdxA (COG1995; EC 1.1.1.262): Fuma_RS16925 (WP_077025167.1, 402 aa)
  4-(phosphooxy)-L-threonine + NAD(+) = 3-amino-2-oxopropyl phosphate + CO2 + NADH
- pdxJ, Pyridoxine 5'-phosphate synthase PdxJ (COG0854; EC 2.6.99.2): Fuma_RS24520 (WP_077028529.1, 238 aa)
  3-amino-2-oxopropyl phosphate + 1-deoxy-D-xylulose 5-phosphate = pyridoxine 5'-phosphate + phosphate + 2 H2O + H(+)
Not found in this genome: pdxK (COG2240), pdxH (COG0259), SNZ1 (COG0214), SNZ2 (COG0311)
